# Teichoic acid biosynthesis - Rhizobium acidisoli
KEGG pathway rad00552
Organism: Rhizobium acidisoli (Prokaryotes > Bacteria > Alphaproteobacteria > Rhizobium)
Projected from a reference pathway through KEGG orthologs, so not all of it need apply to this organism.
Class: Metabolism > Glycan biosynthesis and metabolism

[Reactions]
* di-trans,poly-cis-Undecaprenyl diphosphate => di-trans,poly-cis-Undecaprenyl phosphate. di-trans,poly-cis-Undecaprenyl diphosphate + H2O <=> di-trans,poly-cis-Undecaprenyl phosphate + Orthophosphate (R05627, EC 3.6.1.27). Catalysed by undecaprenyl-diphosphatase: CO657_22030; undecaprenyl-diphosphatase: CO657_31500, CO657_23435.
* N-Acetyl-alpha-D-glucosaminyl-diphospho-ditrans,octacis-undecaprenol + UDP-N-acetyl-D-mannosamine => N-Acetyl-beta-D-mannosaminyl-(1->4)-N-acetyl-alpha-D-glucosaminyl-diphospho-ditrans,octacis-undecaprenol. UDP-N-acetyl-D-mannosamine + N-Acetyl-alpha-D-glucosaminyl-diphospho-ditrans,octacis-undecaprenol <=> N-Acetyl-beta-D-mannosaminyl-(1->4)-N-acetyl-alpha-D-glucosaminyl-diphospho-ditrans,octacis-undecaprenol + UDP (R06129, EC 2.4.1.187). Catalysed by N-acetylglucosaminyldiphosphoundecaprenol N-acetyl-beta-D-mannosaminyltransferase: CO657_32960.
* UDP-N-acetyl-alpha-D-glucosamine => UDP-2-acetamido-4-dehydro-2,6-dideoxyglucose. UDP-N-acetyl-alpha-D-glucosamine <=> UDP-2-acetamido-4-dehydro-2,6-dideoxyglucose + H2O (R10266, EC 4.2.1.135). Catalysed by UDP-N-acetylglucosamine 4,6-dehydratase: CO657_35235.
